# Degradation of flavonoids - Sphingomonas morindae
KEGG pathway smor00946
Organism: Sphingomonas morindae (Prokaryotes > Bacteria > Alphaproteobacteria > Sphingomonas)
Projected from a reference pathway through KEGG orthologs, so not all of it need apply to this organism.
Only part of this genome's gene assignments is listed here.
Class: Metabolism > Biosynthesis of other secondary metabolites

Reactions
* Daidzin => Daidzein. Daidzin + H2O <=> Daidzein + beta-D-Glucose (R13051, EC 3.2.1.21). Catalysed by beta-glucosidase: LHA26_01780, LHA26_02690, LHA26_11575, LHA26_15900, LHA26_15940, LHA26_17070.
* Genistin => Genistein. Genistin + H2O <=> Genistein + beta-D-Glucose (R13052, EC 3.2.1.21). Catalysed by beta-glucosidase: LHA26_01780, LHA26_02690, LHA26_11575, LHA26_15900, LHA26_15940, LHA26_17070.
* Isoquercitrin => Quercetin. Isoquercitrin + H2O <=> Quercetin + beta-D-Glucose (R13065, EC 3.2.1.21). Catalysed by beta-glucosidase: LHA26_01780, LHA26_02690, LHA26_11575, LHA26_15900, LHA26_15940, LHA26_17070.
* Naringenin 7-O-beta-D-glucoside => Naringenin. Naringenin 7-O-beta-D-glucoside + H2O <=> Naringenin + beta-D-Glucose (R13081, EC 3.2.1.21). Catalysed by beta-glucosidase: LHA26_01780, LHA26_02690, LHA26_11575, LHA26_15900, LHA26_15940, LHA26_17070.
